Dimethylallyl diphosphate biosynthesis in [Torrubiella] hemipterigena

Class: Isoprenoid biosynthesis. Proteins placed by automatic annotation (unreviewed entries).

Sub-pathway: dimethylallyl diphosphate from isopentenyl diphosphate
Step 1 of 1: isopentenyl-diphosphate Delta-isomerase (EC 5.3.3.2). Genes: VHEMI03571 (A0A0A1SYW3)
  isopentenyl diphosphate = dimethylallyl diphosphate [RHEA:23284]
